Organism: Avicennia marina
Source: MapMan bin assignment (PLAZA 5.0)

Genes assigned to this bin (1):
- MSTRG.6599

MapMan bin: Secondary metabolism > terpenoids > carotenoid biosynthesis > xanthophylls > carotenoid hydroxylase activities > carotenoid hydroxylase
Identifier: 9.1.6.2.1.4
Parent bin: Secondary metabolism > terpenoids > carotenoid biosynthesis > xanthophylls > carotenoid hydroxylase activities
